Pathway: Aminoacyl-tRNA biosynthesis - Scomber scombrus (Atlantic mackerel)
KEGG pathway ssco00970
Organism: Scomber scombrus (Atlantic mackerel) (Eukaryotes > Animals > Fishes > other Teleostei)
Derived from the reference map by orthology, which does not show that the pathway is active here.
Class: Genetic Information Processing > Translation

## Reactions
* L-Tyrosine => L-Tyrosyl-tRNA(Tyr). ATP + L-Tyrosine + tRNA(Tyr) <=> AMP + Diphosphate + L-Tyrosyl-tRNA(Tyr) (R02918, EC 6.1.1.1). Catalysed by tyrosyl-tRNA synthetase: yars2 (133982466), yars1 (133996677).
* L-Alanine => L-Alanyl-tRNA. ATP + L-Alanine + tRNA(Ala) <=> AMP + Diphosphate + L-Alanyl-tRNA (R03038, EC 6.1.1.7). Catalysed by alanyl-tRNA synthetase: aars1 (133982179), aars2 (133990663).
* L-Arginine => L-Arginyl-tRNA(Arg). ATP + L-Arginine + tRNA(Arg) <=> AMP + Diphosphate + L-Arginyl-tRNA(Arg) (R03646, EC 6.1.1.19). Catalysed by arginyl-tRNA synthetase: rars1 (133994094), rars2 (133997544).
* L-Asparagine => L-Asparaginyl-tRNA(Asn). ATP + L-Asparagine + tRNA(Asn) <=> AMP + Diphosphate + L-Asparaginyl-tRNA(Asn) (R03648, EC 6.1.1.22). Catalysed by asparaginyl-tRNA synthetase: nars1 (133995585).
* L-Asparaginyl-tRNA(Asn) => L-Aspartyl-tRNA(Asn). L-Asparaginyl-tRNA(Asn) + L-Glutamate + Orthophosphate + ADP <=> L-Aspartyl-tRNA(Asn) + L-Glutamine + ATP + H2O (R04212, EC 6.3.5.6). Catalysed by aspartyl-tRNA(Asn)/glutamyl-tRNA(Gln) amidotransferase subunit A: qrsl1 (134000835); aspartyl-tRNA(Asn)/glutamyl-tRNA(Gln) amidotransferase subunit B: gatb (133994899); aspartyl-tRNA(Asn)/glutamyl-tRNA(Gln) amidotransferase subunit C: gatc (133979221).
* L-Cysteine => L-Cysteinyl-tRNA(Cys). ATP + L-Cysteine + tRNA(Cys) <=> AMP + Diphosphate + L-Cysteinyl-tRNA(Cys) (R03650, EC 6.1.1.16). Catalysed by cysteinyl-tRNA synthetase: cars2 (133976397).
* L-Glutamine => Glutaminyl-tRNA. ATP + L-Glutamine + tRNA(Gln) <=> AMP + Diphosphate + Glutaminyl-tRNA (R03652, EC 6.1.1.18). Catalysed by glutaminyl-tRNA synthetase: qars1 (133987557).
* Glutaminyl-tRNA => L-Glutamyl-tRNA(Gln). Glutaminyl-tRNA + L-Glutamate + Orthophosphate + ADP <=> L-Glutamyl-tRNA(Gln) + L-Glutamine + ATP + H2O (R03905, EC 6.3.5.7). Catalysed by aspartyl-tRNA(Asn)/glutamyl-tRNA(Gln) amidotransferase subunit A: qrsl1; aspartyl-tRNA(Asn)/glutamyl-tRNA(Gln) amidotransferase subunit B: gatb; aspartyl-tRNA(Asn)/glutamyl-tRNA(Gln) amidotransferase subunit C: gatc.
* Glycine => Glycyl-tRNA(Gly). ATP + Glycine + tRNA(Gly) <=> AMP + Diphosphate + Glycyl-tRNA(Gly) (R03654, EC 6.1.1.14). Catalysed by glycyl-tRNA synthetase: 134002242, 134002243.
* L-Histidine => L-Histidyl-tRNA(His). ATP + L-Histidine + tRNA(His) <=> AMP + Diphosphate + L-Histidyl-tRNA(His) (R03655, EC 6.1.1.21). Catalysed by histidyl-tRNA synthetase: hars (133986126).
* L-Isoleucine => L-Isoleucyl-tRNA(Ile). ATP + L-Isoleucine + tRNA(Ile) <=> AMP + Diphosphate + L-Isoleucyl-tRNA(Ile) (R03656, EC 6.1.1.5). Catalysed by isoleucyl-tRNA synthetase: iars1 (133977461), iars2 (134000543).
* L-Leucine => L-Leucyl-tRNA. ATP + L-Leucine + tRNA(Leu) <=> AMP + Diphosphate + L-Leucyl-tRNA (R03657, EC 6.1.1.4). Catalysed by leucyl-tRNA synthetase: lars2 (133983308), 133994194.
* L-Lysine => L-Lysyl-tRNA. ATP + L-Lysine + tRNA(Lys) <=> AMP + Diphosphate + L-Lysyl-tRNA (R03658, EC 6.1.1.6). Catalysed by lysyl-tRNA synthetase, class II: kars1 (133983628).
* L-Methionine => L-Methionyl-tRNA. ATP + L-Methionine + tRNA(Met) <=> AMP + Diphosphate + L-Methionyl-tRNA (R03659, EC 6.1.1.10). Catalysed by methionyl-tRNA synthetase: mars1 (133977530), mars2 (133986243).
* L-Methionyl-tRNA + 10-Formyltetrahydrofolate <=> Tetrahydrofolate + N-Formylmethionyl-tRNA (R03940, EC 2.1.2.9). Catalysed by methionyl-tRNA formyltransferase: mtfmt (133978175).
* L-Phenylalanine => L-Phenylalanyl-tRNA(Phe). ATP + L-Phenylalanine + tRNA(Phe) <=> AMP + Diphosphate + L-Phenylalanyl-tRNA(Phe) (R03660, EC 6.1.1.20). Catalysed by phenylalanyl-tRNA synthetase alpha chain: farsa (133999473); phenylalanyl-tRNA synthetase beta chain: farsb (133980487).
* L-Proline => L-Prolyl-tRNA(Pro). ATP + L-Proline + tRNA(Pro) <=> AMP + Diphosphate + L-Prolyl-tRNA(Pro) (R03661, EC 6.1.1.15). Catalysed by prolyl-tRNA synthetase: pars2 (133984917); bifunctional glutamyl/prolyl-tRNA synthetase: eprs1 (133980923).
* L-Serine => L-Seryl-tRNA(Ser). ATP + L-Serine + tRNA(Ser) <=> AMP + Diphosphate + L-Seryl-tRNA(Ser) (R03662, EC 6.1.1.11). Catalysed by seryl-tRNA synthetase: sars2 (133980386), sars1 (133988197).
* L-Threonine => L-Threonyl-tRNA(Thr). ATP + L-Threonine + tRNA(Thr) <=> AMP + Diphosphate + L-Threonyl-tRNA(Thr) (R03663, EC 6.1.1.3). Catalysed by threonyl-tRNA synthetase: tars1 (133979527), tars2 (133983011), tars3 (134002206).
* L-Tryptophan => L-Tryptophanyl-tRNA(Trp). ATP + L-Tryptophan + tRNA(Trp) <=> AMP + Diphosphate + L-Tryptophanyl-tRNA(Trp) (R03664, EC 6.1.1.2). Catalysed by tryptophanyl-tRNA synthetase: wars2 (133993091), wars1 (134000603).
* L-Valine => L-Valyl-tRNA(Val). ATP + L-Valine + tRNA(Val) <=> AMP + Diphosphate + L-Valyl-tRNA(Val) (R03665, EC 6.1.1.9). Catalysed by valyl-tRNA synthetase: vars1 (133982889), vars2 (133996128).
* L-Aspartate => L-Aspartyl-tRNA(Asp). tRNA(Asp) + L-Aspartate + ATP <=> L-Aspartyl-tRNA(Asp) + Diphosphate + AMP (R05577, EC 6.1.1.12). Catalysed by aspartyl-tRNA synthetase: dars2 (133990618); aspartyl-tRNA synthetase: dars1 (133992945).
* L-Glutamate => L-Glutamyl-tRNA(Glu). tRNA(Glu) + L-Glutamate + ATP <=> L-Glutamyl-tRNA(Glu) + Diphosphate + AMP (R05578, EC 6.1.1.17). Catalysed by glutamyl-tRNA synthetase: ears2 (133995230); bifunctional glutamyl/prolyl-tRNA synthetase: eprs1.
* L-Serine => L-Seryl-tRNA(Sec). ATP + L-Serine + tRNA(Sec) <=> AMP + Diphosphate + L-Seryl-tRNA(Sec) (R08218, EC 6.1.1.11). Catalysed by seryl-tRNA synthetase: sars2, sars1.
* L-Seryl-tRNA(Sec) => O-Phosphoseryl-tRNA(Sec). L-Seryl-tRNA(Sec) + ATP <=> O-Phosphoseryl-tRNA(Sec) + ADP (R08223, EC 2.7.1.164). Catalysed by O-phosphoseryl-tRNA(Sec) kinase: 134003275.
* O-Phosphoseryl-tRNA(Sec) => L-Selenocysteinyl-tRNA(Sec). O-Phosphoseryl-tRNA(Sec) + Selenophosphoric acid + H2O <=> L-Selenocysteinyl-tRNA(Sec) + 2 Orthophosphate (R08224, EC 2.9.1.2). Catalysed by O-phospho-L-seryl-tRNASec:L-selenocysteinyl-tRNA synthase: sepsecs (134006019).
